One subsystem of AGORA2 Anaerococcus rubeinfantis DSM 101186, a genome-scale metabolic model of Anaerococcus rubeinfantis DSM 101186, version 2.01: 4 reactions and 2 genes.

1. Pyridoxine biosynthesis glutamine amidotransferase, EC 2.4.2.-
   Glyceraldehyde 3-phosphate + L-glutamine + D-ribulose 5-phosphate(2-) -> L-glutamate + 3 Water + proton + hydrogenphosphate + Pyridoxal 5-phosphate  (cytosol)
   Genes: BN3265_RS06520

2. Pyridoxamine Kinase, EC 2.7.1.35
   ATP + Pyridoxamine -> ADP + proton + Pyridoxamine 5-phosphate  (cytosol)
   Genes: BN3265_RS01640

3. Pyridoxal Kinase, EC 2.7.1.35
   ATP + Pyridoxal -> ADP + proton + Pyridoxal 5-phosphate  (cytosol)
   Genes: BN3265_RS01640

4. Pyridoxine Kinase, EC 2.7.1.35
   ATP + Pyridoxine -> ADP + proton + Pyridoxine 5-phosphate  (cytosol)
   Genes: BN3265_RS01640

Genes: BN3265_RS06520, BN3265_RS01640

Subsystem: Vitamin B6 metabolism